Carbohydrate-active enzymes of one genome, by CAZy family (locus or protein name [GenBank protein]).
Glycoside Hydrolases (GH) in 32 proteins; GlycosylTransferases (GT) in 25 proteins; Carbohydrate Esterases (CE) in 3 proteins; Auxiliary Activitys (AA) in 1 proteins; Carbohydrate-Binding Modules (CBM) in 5 proteins

GH1 (6): J0J34_02380 (AscB) [QSR00677.1]; J0J34_04635 [QSQ99390.1]; J0J34_01480 [QSR00510.1]; J0J34_08070 [QSQ99983.1]; J0J34_01485 [QSR00511.1]; J0J34_08075 [QSQ99984.1]
GH13 (4): J0J34_06205 [QSQ99678.1]; J0J34_05800 (TreC) [QSQ99601.1]; J0J34_02515 [QSR00704.1]; J0J34_02890 [QSR00773.1]
GH18 (1): J0J34_04630 [QSQ99389.1]
GH18+CBM5 (1): J0J34_05055 [QSQ99466.1]
GH20 (1): J0J34_07205 [QSQ99847.1]
GH23 (1): J0J34_07345 [QSQ99872.1]
GH24 (1): J0J34_01505 [QSR00514.1]
GH25 (2): J0J34_00705 [QSR00369.1]; J0J34_06310 [QSR01135.1]
GH38 (3): J0J34_04620 [QSR01088.1]; J0J34_02885 [QSR00772.1]; J0J34_03950 [QSR00968.1]
GH65 (1): J0J34_02520 [QSR00705.1]
GH73 (3): J0J34_04790 [QSQ99418.1]; J0J34_08060 [QSR01150.1]; J0J34_06300 [QSQ99693.1]
GH73+CBM50+CBM50 (1): J0J34_01675 [QSR00544.1]
GH125 (1): J0J34_04625 [QSQ99388.1]
GH170 (2): J0J34_04360 [QSR01042.1]; J0J34_02815 [QSR00760.1]
GHnc (1): J0J34_05410 [QSQ99527.1]
GT2 (10): J0J34_00650 [QSR00358.1]; J0J34_00665 [QSR00361.1]; J0J34_00615 [QSR00351.1]; J0J34_00635 [QSR00355.1]; J0J34_04440 [QSR01058.1]; J0J34_07525 [QSQ99901.1]; J0J34_00660 [QSR00360.1]; J0J34_09295 [QSR00192.1]; J0J34_00675 [QSR00363.1]; J0J34_02620 [QSR00724.1]
GT4 (5): J0J34_09000 [QSR00138.1]; J0J34_06115 (fragment) [QSQ99662.1]; J0J34_06110 (fragment) [QSQ99661.1]; J0J34_08995 [QSR00137.1]; J0J34_00610 [QSR00350.1]
GT5 (1): J0J34_06990 (GlgA) [QSQ99807.1]
GT28 (1): J0J34_02190 (MurG) [QSR00640.1]
GT35 (1): J0J34_06985 [QSQ99806.1]
GT51 (4): J0J34_01685 [QSR00546.1]; J0J34_01310 [QSR00476.1]; J0J34_01515 [QSR00515.1]; J0J34_00755 [QSR00376.1]
GT113 (1): J0J34_00680 [QSR00364.1]
GT119 (2): J0J34_01825 [QSR00571.1]; J0J34_06650 [QSQ99761.1]
CE4 (1): J0J34_07225 [QSR01140.1]
CE9 (2): J0J34_06500 (NagA) [QSQ99732.1]; J0J34_07070 (NagA) [QSQ99822.1]
AA10 (1): J0J34_05050 [QSQ99465.1]
CBM34+GH13 (2): J0J34_02510 [QSR00703.1]; J0J34_06980 [QSQ99805.1]
CBM48+GH13 (1): J0J34_09020 [QSR00142.1]

Name of this entry: Lactococcus garvieae LG791.